D-alanine biosynthesis in Companilactobacillus nuruki

Class: Amino-acid biosynthesis. Proteins placed by automatic annotation (unreviewed entries).

Sub-pathway: D-alanine from L-alanine
Step 1 of 1: alanine racemase (EC 5.1.1.1). Genes: CBP76_10935 (A0A2N7ARX6)
  L-alanine = D-alanine [RHEA:20249]
